N(7)-methylguanine-tRNA biosynthesis in Phreatobacter oligotrophus

Class: tRNA modification. Proteins placed by automatic annotation (unreviewed entries).

Member: tRNA (guanine(46)-N(7))-methyltransferase (EC 2.1.1.33). Genes: trmB (C8P69_102225, A0A2T4ZFZ9)
  guanosine(46) in tRNA + S-adenosyl-L-methionine = N(7)-methylguanosine(46) in tRNA + S-adenosyl-L-homocysteine [RHEA:42708]
